# Folate biosynthesis - Georgenia sp. TF02-10
KEGG pathway gew00790
Organism: Georgenia sp. TF02-10 (Prokaryotes > Bacteria > Actinomycetota > Georgenia)
The steps and any description are KEGG's general ones. This genome's genes are matched to them by orthology.
Only part of this genome's gene assignments is listed here.
Class: Metabolism > Metabolism of cofactors and vitamins

[Reactions]
- GTP => Formamidopyrimidine nucleoside triphosphate. GTP + H2O <=> Formamidopyrimidine nucleoside triphosphate (R00428, EC 3.5.4.16). Catalysed by GTP cyclohydrolase IA: folE (MF406_16590).
- Formamidopyrimidine nucleoside triphosphate => 2,5-Diaminopyrimidine nucleoside triphosphate. Formamidopyrimidine nucleoside triphosphate + H2O <=> 2,5-Diaminopyrimidine nucleoside triphosphate + Formate (R05046, EC 3.5.4.16). Catalysed by GTP cyclohydrolase IA: folE.
- 2,5-Diaminopyrimidine nucleoside triphosphate <=> 2,5-Diamino-6-(5'-triphosphoryl-3',4'-trihydroxy-2'-oxopentyl)-amino-4-oxopyrimidine (R05048, EC 3.5.4.16). Catalysed by GTP cyclohydrolase IA: folE.
- 2,5-Diamino-6-(5'-triphosphoryl-3',4'-trihydroxy-2'-oxopentyl)-amino-4-oxopyrimidine => 7,8-Dihydroneopterin 3'-triphosphate. 7,8-Dihydroneopterin 3'-triphosphate + H2O <=> 2,5-Diamino-6-(5'-triphosphoryl-3',4'-trihydroxy-2'-oxopentyl)-amino-4-oxopyrimidine (R04639, EC 3.5.4.16). Catalysed by GTP cyclohydrolase IA: folE.
- 7,8-Dihydroneopterin 3'-triphosphate => 7,8-Dihydroneopterin. 7,8-Dihydroneopterin 3'-triphosphate + 3 H2O <=> 7,8-Dihydroneopterin + 3 Orthophosphate (R04620, EC 3.1.3.1). Catalysed by alkaline phosphatase: MF406_03755.
- 6-(Hydroxymethyl)-7,8-dihydropterin => Dihydropteroate. 6-(Hydroxymethyl)-7,8-dihydropterin + 4-Aminobenzoate <=> Dihydropteroate + H2O (R03066, EC 2.5.1.15). Catalysed by dihydropteroate synthase: folP (MF406_16585).
- 6-Hydroxymethyl-7,8-dihydropterin diphosphate => Dihydropteroate. 6-Hydroxymethyl-7,8-dihydropterin diphosphate + 4-Aminobenzoate <=> Diphosphate + Dihydropteroate (R03067, EC 2.5.1.15). Catalysed by dihydropteroate synthase: folP.
- GTP => (8S)-3',8-Cyclo-7,8-dihydroguanosine 5'-triphosphate. GTP + S-Adenosyl-L-methionine + Reduced acceptor <=> (8S)-3',8-Cyclo-7,8-dihydroguanosine 5'-triphosphate + 5'-Deoxyadenosine + L-Methionine + Acceptor (R09394, EC 4.1.99.22). Catalysed by GTP 3',8-cyclase: moaA (MF406_13705).
- (8S)-3',8-Cyclo-7,8-dihydroguanosine 5'-triphosphate => Precursor Z. (8S)-3',8-Cyclo-7,8-dihydroguanosine 5'-triphosphate + H2O <=> Precursor Z + Diphosphate (R11372, EC 4.6.1.17). Catalysed by cyclic pyranopterin monophosphate synthase: moaC (MF406_02580).
